Organism: Quercus lobata
Source: MapMan bin assignment (PLAZA 5.0)

Genes assigned to this bin (1):
- LOC115968813 (uncharacterized LOC115968813)

MapMan bin: Solute transport > carrier-mediated transport > TOC superfamily > transport protein (NiCoT)
Identifier: 24.2.6.3
Parent bin: Solute transport > carrier-mediated transport > TOC superfamily
